Organism: Penicillium griseofulvum. Proteins placed by automatic annotation (unreviewed entries).

Member: phosphatidylethanolamine N-methyltransferase (EC 2.1.1.17). Genes: PGRI_016910 (A0A135LFQ5)
  a 1,2-diacyl-sn-glycero-3-phosphoethanolamine + S-adenosyl-L-methionine = a 1,2-diacyl-sn-glycero-3-phospho-N-methylethanolamine + S-adenosyl-L-homocysteine + H(+) [RHEA:11164]
Member: phosphatidyl-N-methylethanolamine N-methyltransferase (EC 2.1.1.71). Genes: PGRI_090330 (A0A135LRQ1)
  a 1,2-diacyl-sn-glycero-3-phospho-N,N-dimethylethanolamine + S-adenosyl-L-methionine = a 1,2-diacyl-sn-glycero-3-phosphocholine + S-adenosyl-L-homocysteine + H(+) [RHEA:32739]
  a 1,2-diacyl-sn-glycero-3-phospho-N-methylethanolamine + S-adenosyl-L-methionine = a 1,2-diacyl-sn-glycero-3-phospho-N,N-dimethylethanolamine + S-adenosyl-L-homocysteine + H(+) [RHEA:32735]

Pathway: phosphatidylcholine biosynthesis (phospholipid metabolism) in Penicillium griseofulvum.
